N(7)-methylguanine-tRNA biosynthesis in Flavimaricola marinus

Class: tRNA modification. Proteins placed by automatic annotation (unreviewed entries).

Member: tRNA (guanine(46)-N(7))-methyltransferase (EC 2.1.1.33). Genes: trmB (LOM8899_02613, A0A238LFP9)
  guanosine(46) in tRNA + S-adenosyl-L-methionine = N(7)-methylguanosine(46) in tRNA + S-adenosyl-L-homocysteine [RHEA:42708]
